Gut microbiome atlas model msp_0395: Vitamin B6 metabolism
Organism: Brachyspira sp. CAG:700 (metagenomic species pangenome msp_0395)
8 reactions.
The model file names no subsystems; reactions are grouped by the subsystem or pathway that their identifiers have in BiGG, VMH, KEGG or MetaCyc, so a group may be only a fragment of its pathway.

1. ATP:pyridoxal 5'-phosphotransferase (rxn00124), EC 2.7.1.35
   ATP + Pyridoxal → ADP + Pyridoxal phosphate  (cytosol)

2. Pyridoxine:NADP+ 4-oxidoreductase (rxn01249), EC 1.1.1.65
   NADPH + H+ + Pyridoxal → NADP + Pyridoxol  (cytosol)

3. ATP:pyridoxal 5'-phosphotransferase (rxn01396), EC 2.7.1.35
   ATP + Pyridoxol → ADP + Pyridoxine phosphate  (cytosol)

4. ATP:pyridoxal 5'-phosphotransferase (rxn01807), EC 2.7.1.35
   ATP + PM → ADP + Pyridoxamine phosphate  (cytosol)

5. O-Phospho-4-hydroxy-L-threonine:2-oxoglutarate aminotransferase (rxn03445), EC 2.6.1.52
   2-Oxoglutarate + 4-(Phosphonooxy)-threonine ⇌ L-Glutamate + 2-Oxo-3-hydroxy-4-phosphobutanoate  (cytosol)

6. O-Phospho-4-hydroxy-L-threonine phospho-lyase (adding water) (rxn03446), EC 4.2.3.1
   H2O + 4-(Phosphonooxy)-threonine → Phosphate + H+ + 4-Hydroxy-L-threonine  (cytosol)

7. NAD-dependent threonine 4-phosphate dehydrogenase (rxn03951), EC 1.1.1.262
   NAD + 4-(Phosphonooxy)-threonine ⇌ NADH + H+ + 2-Amino-3-oxo-4-phosphonooxybutyrate  (cytosol)

8. rxn05116
   H+ + 2-Amino-3-oxo-4-phosphonooxybutyrate → CO2 + 3-Amino-2-oxopropyl phosphate  (cytosol)